One subsystem of Path2Models BMID000000140786, a genome-scale metabolic model of Burkholderia phytofirmans (strain DSM 17436 / PsJN): 7 reactions and 13 genes.
The model assigns no subsystems; reactions are grouped by the KEGG pathway of their KEGG reaction, so a group may be only a fragment of its pathway. Arrows are two-way because the pipeline did not curate directions.

1. L-Phenylalanine:2-oxoglutarate aminotransferase, EC 2.6.1.1, 2.6.1.24, 2.6.1.42, 2.6.1.5, 2.6.1.57, 2.6.1.58, 2.6.1.60, 2.6.1.7, 2.6.1.9
   2-oxoglutarate + L-phenylalanine <-> keto-phenylpyruvate + L-glutamate  (intracellular)
   Genes: Bphyt_1395 or Bphyt_5384 or Bphyt_6526 or Bphyt_0582 or Bphyt_3005 or Bphyt_3559 or MetaCyc_GJEX_794_MONOMER or MetaCyc_GJEX_1640_MONOMER or MetaCyc_GJEX_1407_MONOMER or MetaCyc_GJEX_5457_MONOMER or MetaCyc_GJEX_6596_MONOMER
   KEGG R00694

2. L-phenylalanine:pyruvate aminotransferase, EC 2.6.1.58
   pyruvate + L-phenylalanine <-> keto-phenylpyruvate + L-alanine zwitterion  (intracellular)
   Genes: Bphyt_0582 or Bphyt_1395 or Bphyt_3005 or Bphyt_3559 or Bphyt_5384 or Bphyt_6526
   KEGG R00692

3. (S)-2-Amino-6-oxohexanoate hydro-lyase (spontaneous), EC 1.4.1.18
   H(+) + H2O + L-1-piperideine-6-carboxylate <-> allysine zwitterion  (intracellular)
   KEGG R02317

4. L-Lysine:NAD+ 6-oxidoreductase (deaminating), EC 1.4.1.18
   H2O + L-lysinium(1+) + NAD(+) <-> H(+) + NADH(2-) + NH4(+) + allysine zwitterion  (intracellular)
   KEGG R00446

5. primary-amine oxidase, EC 1.4.3.21, 1.4.3.6
   H(+) + NH4(+) + 1-methylpyrrolinium + hydrogen peroxide <-> H(+) + N-methylputrescinium(2+) + dioxygen  (intracellular)
   Genes: Bphyt_1997
   KEGG R04027

6. primary-amine oxidase, EC 1.4.3.21
   H(+) + H2O + dioxygen + cadaverine <-> H(+) + NH4(+) + hydrogen peroxide + 5-aminopentanal  (intracellular)
   Genes: Bphyt_1997
   KEGG R06740

7. L-lysine carboxy-lyase (cadaverine-forming), EC 4.1.1.18
   H(+) + L-lysinium(1+) <-> CO(2) + cadaverine  (intracellular)
   Genes: MetaCyc_GJEX_1025_MONOMER
   KEGG R00462

Genes: Bphyt_1395, Bphyt_5384, Bphyt_6526, Bphyt_0582, Bphyt_3005, Bphyt_3559, MetaCyc_GJEX_794_MONOMER, MetaCyc_GJEX_1640_MONOMER, MetaCyc_GJEX_1407_MONOMER, MetaCyc_GJEX_5457_MONOMER, MetaCyc_GJEX_6596_MONOMER, Bphyt_1997, MetaCyc_GJEX_1025_MONOMER

Subsystem: Tropane, piperidine and pyridine alkaloid biosynthesis